L-asparagine biosynthesis in Tissierella praeacuta DSM 18095

Class: Amino-acid biosynthesis. Proteins placed by automatic annotation (unreviewed entries).

Sub-pathway: L-asparagine from L-aspartate (ammonia route)
Step 1 of 1: aspartate--ammonia ligase (EC 6.3.1.1). Genes: asnA (SAMN02745784_03203, A0A1M4ZUH0)
  L-aspartate + NH4(+) + ATP = L-asparagine + AMP + diphosphate + H(+) [RHEA:11372]
